Alpha-ribazole biosynthesis in Acinetobacter silvestris

Class: Nucleoside biosynthesis. Proteins placed by automatic annotation (unreviewed entries).

Sub-pathway: alpha-ribazole from 5,6-dimethylbenzimidazole
Step 1 of 2: nicotinate-nucleotide--dimethylbenzimidazole phosphoribosyltransferase (EC 2.4.2.21). Genes: cobT (B9T28_03330, A0A1Y3CKE0)
  5,6-dimethylbenzimidazole + nicotinate beta-D-ribonucleotide = alpha-ribazole 5'-phosphate + nicotinate + H(+) [RHEA:11196]
